3-chlorocatechol degradation in Paraburkholderia acidiphila

Class: Aromatic compound metabolism. Proteins placed by automatic annotation (unreviewed entries).

Other members. Genes: FAZ97_31390 (A0A7Z2JDJ3)
